# ONIVA01G10020 targets (part 8 of 8)

Organism: Oryza nivara
Source: PlantRegMap
Method: promoter scan with the factor's binding motif, no further support

Genes with the motif in their promoter, continued:
ONIVA10G17540, ONIVA10G17550, ONIVA10G17570, ONIVA10G17580, ONIVA10G17590, ONIVA10G17600, ONIVA10G17610, ONIVA10G17620, ONIVA10G17630, ONIVA10G17650, ONIVA10G17660, ONIVA10G17670, ONIVA10G17680, ONIVA10G17730, ONIVA10G17760, ONIVA10G17810, ONIVA10G17820, ONIVA10G17850, ONIVA10G17870, ONIVA10G17900, ONIVA10G17910, ONIVA10G17920, ONIVA10G17970, ONIVA10G18010, ONIVA10G18020,
ONIVA10G18030, ONIVA10G18040, ONIVA10G18050, ONIVA10G18060, ONIVA10G18070, ONIVA10G18080, ONIVA10G18110, ONIVA10G18140, ONIVA10G18150, ONIVA10G18170, ONIVA10G18180, ONIVA10G18190, ONIVA10G18200, ONIVA10G18220, ONIVA10G18250, ONIVA10G18310, ONIVA10G18340, ONIVA10G18350, ONIVA10G18380, ONIVA10G18390, ONIVA10G18420, ONIVA10G18430, ONIVA10G18440, ONIVA10G18460, ONIVA10G18490,
ONIVA10G18500, ONIVA10G18560, ONIVA10G18580, ONIVA10G18600, ONIVA10G18620, ONIVA10G18630, ONIVA10G18650, ONIVA10G18660, ONIVA10G18740, ONIVA10G18780, ONIVA10G18820, ONIVA10G18850, ONIVA10G18880, ONIVA10G18900, ONIVA10G18930, ONIVA10G18940, ONIVA10G18980, ONIVA10G18990, ONIVA10G19010, ONIVA10G19020, ONIVA10G19030, ONIVA10G19040, ONIVA10G19060, ONIVA10G19070, ONIVA10G19090,
ONIVA10G19100, ONIVA10G19130, ONIVA10G19170, ONIVA10G19220, ONIVA10G19240, ONIVA10G19260, ONIVA10G19270, ONIVA10G19280, ONIVA10G19290, ONIVA10G19320, ONIVA10G19370, ONIVA10G19400, ONIVA10G19410, ONIVA10G19440, ONIVA10G19480, ONIVA10G19500, ONIVA10G19590, ONIVA10G19610, ONIVA10G19630, ONIVA10G19640, ONIVA10G19650, ONIVA10G19660, ONIVA10G19670, ONIVA10G19690, ONIVA10G19720,
ONIVA10G19730, ONIVA10G19760, ONIVA10G19800, ONIVA10G19840, ONIVA10G19860, ONIVA10G19880, ONIVA10G19890, ONIVA10G19970, ONIVA10G20000, ONIVA10G20010, ONIVA10G20020, ONIVA10G20030, ONIVA10G20040, ONIVA10G20070, ONIVA10G20090, ONIVA10G20190, ONIVA10G20210, ONIVA10G20220, ONIVA10G20230, ONIVA10G20240, ONIVA10G20250, ONIVA10G20290, ONIVA10G20330, ONIVA10G20360, ONIVA10G20370,
ONIVA10G20380, ONIVA10G20410, ONIVA10G20430, ONIVA10G20450, ONIVA10G20460, ONIVA10G20500, ONIVA10G20520, ONIVA10G20530, ONIVA10G20540, ONIVA10G20550, ONIVA10G20570, ONIVA10G20580, ONIVA10G20600, ONIVA10G20610, ONIVA10G20630, ONIVA10G20640, ONIVA10G20650, ONIVA10G20660, ONIVA10G20680, ONIVA10G20700, ONIVA10G20730, ONIVA10G20740, ONIVA10G20750, ONIVA10G20760, ONIVA10G20770,
ONIVA10G20790, ONIVA10G20800, ONIVA10G20810, ONIVA10G20840, ONIVA10G20850, ONIVA10G20900, ONIVA10G20910, ONIVA10G20950, ONIVA10G20960, ONIVA10G20970, ONIVA10G20980, ONIVA10G20990, ONIVA10G21000, ONIVA10G21010, ONIVA10G21050, ONIVA10G21070, ONIVA10G21090, ONIVA10G21110, ONIVA10G21120, ONIVA10G21140, ONIVA10G21150, ONIVA10G21160, ONIVA10G21180, ONIVA10G21190, ONIVA10G21210,
ONIVA10G21240, ONIVA10G21270, ONIVA10G21280, ONIVA10G21290, ONIVA10G21310, ONIVA10G21320, ONIVA10G21360, ONIVA10G21380, ONIVA10G21390, ONIVA10G21400, ONIVA10G21420, ONIVA10G21440, ONIVA10G21470, ONIVA10G21480, ONIVA10G21490, ONIVA10G21500, ONIVA10G21530, ONIVA10G21550, ONIVA10G21560, ONIVA10G21570, ONIVA10G21580, ONIVA10G21590, ONIVA10G21600, ONIVA10G21670, ONIVA10G21740,
ONIVA10G21760, ONIVA10G21770, ONIVA10G21780, ONIVA10G21800, ONIVA10G21850, ONIVA10G21860, ONIVA10G21900, ONIVA10G21910, ONIVA10G21920, ONIVA10G21930, ONIVA10G21940, ONIVA10G21980, ONIVA10G22000, ONIVA10G22010, ONIVA10G22020, ONIVA10G22040, ONIVA10G22060, ONIVA10G22070, ONIVA10G22080, ONIVA10G22090, ONIVA10G22120, ONIVA10G22130, ONIVA10G22170, ONIVA10G22180, ONIVA10G22190,
ONIVA10G22200, ONIVA11G00030, ONIVA11G00090, ONIVA11G00110, ONIVA11G00120, ONIVA11G00130, ONIVA11G00140, ONIVA11G00150, ONIVA11G00160, ONIVA11G00170, ONIVA11G00190, ONIVA11G00210, ONIVA11G00230, ONIVA11G00250, ONIVA11G00290, ONIVA11G00300, ONIVA11G00310, ONIVA11G00320, ONIVA11G00330, ONIVA11G00340, ONIVA11G00350, ONIVA11G00360, ONIVA11G00420, ONIVA11G00430, ONIVA11G00450,
ONIVA11G00460, ONIVA11G00500, ONIVA11G00510, ONIVA11G00530, ONIVA11G00540, ONIVA11G00650, ONIVA11G00690, ONIVA11G00710, ONIVA11G00760, ONIVA11G00790, ONIVA11G00820, ONIVA11G00830, ONIVA11G00860, ONIVA11G00870, ONIVA11G00910, ONIVA11G00930, ONIVA11G00950, ONIVA11G01040, ONIVA11G01050, ONIVA11G01100, ONIVA11G01120, ONIVA11G01130, ONIVA11G01250, ONIVA11G01270, ONIVA11G01310,
ONIVA11G01360, ONIVA11G01410, ONIVA11G01470, ONIVA11G01480, ONIVA11G01500, ONIVA11G01530, ONIVA11G01550, ONIVA11G01560, ONIVA11G01600, ONIVA11G01620, ONIVA11G01680, ONIVA11G01690, ONIVA11G01700, ONIVA11G01710, ONIVA11G01730, ONIVA11G01740, ONIVA11G01750, ONIVA11G01760, ONIVA11G01780, ONIVA11G01790, ONIVA11G01810, ONIVA11G01850, ONIVA11G01890, ONIVA11G01920, ONIVA11G01990,
ONIVA11G02020, ONIVA11G02070, ONIVA11G02090, ONIVA11G02130, ONIVA11G02140, ONIVA11G02160, ONIVA11G02170, ONIVA11G02180, ONIVA11G02200, ONIVA11G02210, ONIVA11G02280, ONIVA11G02290, ONIVA11G02300, ONIVA11G02330, ONIVA11G02370, ONIVA11G02440, ONIVA11G02450, ONIVA11G02470, ONIVA11G02500, ONIVA11G02510, ONIVA11G02520, ONIVA11G02530, ONIVA11G02570, ONIVA11G02600, ONIVA11G02640,
ONIVA11G02670, ONIVA11G02680, ONIVA11G02700, ONIVA11G02710, ONIVA11G02770, ONIVA11G02780, ONIVA11G02790, ONIVA11G02840, ONIVA11G02950, ONIVA11G02970, ONIVA11G03040, ONIVA11G03050, ONIVA11G03060, ONIVA11G03080, ONIVA11G03140, ONIVA11G03150, ONIVA11G03160, ONIVA11G03170, ONIVA11G03180, ONIVA11G03190, ONIVA11G03200, ONIVA11G03220, ONIVA11G03240, ONIVA11G03280, ONIVA11G03310,
ONIVA11G03320, ONIVA11G03330, ONIVA11G03350, ONIVA11G03450, ONIVA11G03500, ONIVA11G03510, ONIVA11G03530, ONIVA11G03540, ONIVA11G03560, ONIVA11G03570, ONIVA11G03580, ONIVA11G03600, ONIVA11G03640, ONIVA11G03650, ONIVA11G03660, ONIVA11G03680, ONIVA11G03700, ONIVA11G03710, ONIVA11G03750, ONIVA11G03760, ONIVA11G03770, ONIVA11G03800, ONIVA11G03810, ONIVA11G03820, ONIVA11G03830,
ONIVA11G03860, ONIVA11G03880, ONIVA11G03900, ONIVA11G03910, ONIVA11G03920, ONIVA11G03930, ONIVA11G03940, ONIVA11G03950, ONIVA11G03960, ONIVA11G03980, ONIVA11G04000, ONIVA11G04010, ONIVA11G04030, ONIVA11G04090, ONIVA11G04170, ONIVA11G04180, ONIVA11G04200, ONIVA11G04210, ONIVA11G04220, ONIVA11G04240, ONIVA11G04250, ONIVA11G04340, ONIVA11G04350, ONIVA11G04360, ONIVA11G04370,
ONIVA11G04390, ONIVA11G04400, ONIVA11G04420, ONIVA11G04440, ONIVA11G04460, ONIVA11G04500, ONIVA11G04520, ONIVA11G04550, ONIVA11G04580, ONIVA11G04600, ONIVA11G04620, ONIVA11G04640, ONIVA11G04650, ONIVA11G04660, ONIVA11G04670, ONIVA11G04680, ONIVA11G04690, ONIVA11G04710, ONIVA11G04720, ONIVA11G04730, ONIVA11G04750, ONIVA11G04780, ONIVA11G04800, ONIVA11G04850, ONIVA11G04890,
ONIVA11G04920, ONIVA11G04950, ONIVA11G04980, ONIVA11G04990, ONIVA11G05000, ONIVA11G05010, ONIVA11G05080, ONIVA11G05100, ONIVA11G05120, ONIVA11G05160, ONIVA11G05170, ONIVA11G05180, ONIVA11G05190, ONIVA11G05210, ONIVA11G05220, ONIVA11G05260, ONIVA11G05290, ONIVA11G05310, ONIVA11G05400, ONIVA11G05410, ONIVA11G05420, ONIVA11G05450, ONIVA11G05520, ONIVA11G05540, ONIVA11G05550,
ONIVA11G05580, ONIVA11G05590, ONIVA11G05600, ONIVA11G05620, ONIVA11G05630, ONIVA11G05640, ONIVA11G05650, ONIVA11G05670, ONIVA11G05720, ONIVA11G05750, ONIVA11G05790, ONIVA11G05800, ONIVA11G05820, ONIVA11G05850, ONIVA11G05870, ONIVA11G05890, ONIVA11G05900, ONIVA11G05910, ONIVA11G05940, ONIVA11G06020, ONIVA11G06040, ONIVA11G06070, ONIVA11G06100, ONIVA11G06120, ONIVA11G06160,
ONIVA11G06180, ONIVA11G06230, ONIVA11G06250, ONIVA11G06290, ONIVA11G06350, ONIVA11G06360, ONIVA11G06370, ONIVA11G06440, ONIVA11G06560, ONIVA11G06570, ONIVA11G06590, ONIVA11G06600, ONIVA11G06650, ONIVA11G06660, ONIVA11G06670, ONIVA11G06680, ONIVA11G06690, ONIVA11G06730, ONIVA11G06740, ONIVA11G06770, ONIVA11G06780, ONIVA11G06840, ONIVA11G06850, ONIVA11G06880, ONIVA11G06920,
ONIVA11G06950, ONIVA11G06990, ONIVA11G07000, ONIVA11G07020, ONIVA11G07060, ONIVA11G07070, ONIVA11G07110, ONIVA11G07180, ONIVA11G07200, ONIVA11G07230, ONIVA11G07340, ONIVA11G07380, ONIVA11G07390, ONIVA11G07410, ONIVA11G07420, ONIVA11G07440, ONIVA11G07450, ONIVA11G07460, ONIVA11G07480, ONIVA11G07510, ONIVA11G07530, ONIVA11G07540, ONIVA11G07560, ONIVA11G07580, ONIVA11G07610,
ONIVA11G07720, ONIVA11G07750, ONIVA11G07780, ONIVA11G07810, ONIVA11G07820, ONIVA11G07850, ONIVA11G07870, ONIVA11G07890, ONIVA11G07910, ONIVA11G07940, ONIVA11G07990, ONIVA11G08030, ONIVA11G08040, ONIVA11G08060, ONIVA11G08080, ONIVA11G08090, ONIVA11G08100, ONIVA11G08120, ONIVA11G08150, ONIVA11G08160, ONIVA11G08170, ONIVA11G08180, ONIVA11G08230, ONIVA11G08250, ONIVA11G08260,
ONIVA11G08280, ONIVA11G08290, ONIVA11G08340, ONIVA11G08350, ONIVA11G08360, ONIVA11G08370, ONIVA11G08390, ONIVA11G08460, ONIVA11G08470, ONIVA11G08480, ONIVA11G08520, ONIVA11G08530, ONIVA11G08550, ONIVA11G08560, ONIVA11G08570, ONIVA11G08640, ONIVA11G08670, ONIVA11G08690, ONIVA11G08700, ONIVA11G08710, ONIVA11G08750, ONIVA11G08760, ONIVA11G08770, ONIVA11G08780, ONIVA11G08790,
ONIVA11G08800, ONIVA11G08810, ONIVA11G08840, ONIVA11G08900, ONIVA11G08920, ONIVA11G08930, ONIVA11G08950, ONIVA11G09050, ONIVA11G09070, ONIVA11G09090, ONIVA11G09100, ONIVA11G09120, ONIVA11G09130, ONIVA11G09140, ONIVA11G09150, ONIVA11G09170, ONIVA11G09220, ONIVA11G09240, ONIVA11G09270, ONIVA11G09310, ONIVA11G09320, ONIVA11G09360, ONIVA11G09390, ONIVA11G09400, ONIVA11G09410,
ONIVA11G09470, ONIVA11G09490, ONIVA11G09500, ONIVA11G09520, ONIVA11G09590, ONIVA11G09600, ONIVA11G09610, ONIVA11G09670, ONIVA11G09710, ONIVA11G09750, ONIVA11G09770, ONIVA11G09780, ONIVA11G09800, ONIVA11G09810, ONIVA11G09860, ONIVA11G09870, ONIVA11G09880, ONIVA11G09890, ONIVA11G09900, ONIVA11G09910, ONIVA11G09940, ONIVA11G10000, ONIVA11G10040, ONIVA11G10100, ONIVA11G10110,
ONIVA11G10130, ONIVA11G10150, ONIVA11G10160, ONIVA11G10250, ONIVA11G10300, ONIVA11G10320, ONIVA11G10410, ONIVA11G10420, ONIVA11G10430, ONIVA11G10440, ONIVA11G10470, ONIVA11G10480, ONIVA11G10510, ONIVA11G10530, ONIVA11G10550, ONIVA11G10580, ONIVA11G10590, ONIVA11G10610, ONIVA11G10620, ONIVA11G10630, ONIVA11G10760, ONIVA11G10770, ONIVA11G10790, ONIVA11G10800, ONIVA11G10820,
ONIVA11G10830, ONIVA11G10840, ONIVA11G10860, ONIVA11G10910, ONIVA11G10920, ONIVA11G11050, ONIVA11G11060, ONIVA11G11070, ONIVA11G11080, ONIVA11G11120, ONIVA11G11130, ONIVA11G11170, ONIVA11G11200, ONIVA11G11270, ONIVA11G11300, ONIVA11G11340, ONIVA11G11370, ONIVA11G11410, ONIVA11G11420, ONIVA11G11440, ONIVA11G11530, ONIVA11G11540, ONIVA11G11580, ONIVA11G11600, ONIVA11G11610,
ONIVA11G11620, ONIVA11G11630, ONIVA11G11640, ONIVA11G11660, ONIVA11G11690, ONIVA11G11770, ONIVA11G11790, ONIVA11G11800, ONIVA11G11840, ONIVA11G11880, ONIVA11G11910, ONIVA11G11920, ONIVA11G11930, ONIVA11G12050, ONIVA11G12060, ONIVA11G12070, ONIVA11G12220, ONIVA11G12230, ONIVA11G12270, ONIVA11G12280, ONIVA11G12290, ONIVA11G12300, ONIVA11G12310, ONIVA11G12320, ONIVA11G12330,
ONIVA11G12340, ONIVA11G12380, ONIVA11G12390, ONIVA11G12400, ONIVA11G12430, ONIVA11G12460, ONIVA11G12480, ONIVA11G12490, ONIVA11G12500, ONIVA11G12600, ONIVA11G12630, ONIVA11G12640, ONIVA11G12650, ONIVA11G12680, ONIVA11G12690, ONIVA11G12740, ONIVA11G12850, ONIVA11G12870, ONIVA11G12880, ONIVA11G12890, ONIVA11G12930, ONIVA11G12950, ONIVA11G12960, ONIVA11G12980, ONIVA11G12990,
ONIVA11G13000, ONIVA11G13020, ONIVA11G13040, ONIVA11G13070, ONIVA11G13080, ONIVA11G13090, ONIVA11G13110, ONIVA11G13140, ONIVA11G13160, ONIVA11G13180, ONIVA11G13200, ONIVA11G13210, ONIVA11G13220, ONIVA11G13450, ONIVA11G13470, ONIVA11G13480, ONIVA11G13510, ONIVA11G13530, ONIVA11G13560, ONIVA11G13570, ONIVA11G13590, ONIVA11G13610, ONIVA11G13620, ONIVA11G13630, ONIVA11G13650,
ONIVA11G13680, ONIVA11G13720, ONIVA11G13730, ONIVA11G13760, ONIVA11G13780, ONIVA11G13890, ONIVA11G13900, ONIVA11G13920, ONIVA11G13930, ONIVA11G13950, ONIVA11G13970, ONIVA11G13990, ONIVA11G14010, ONIVA11G14020, ONIVA11G14180, ONIVA11G14190, ONIVA11G14200, ONIVA11G14220, ONIVA11G14260, ONIVA11G14270, ONIVA11G14280, ONIVA11G14300, ONIVA11G14320, ONIVA11G14330, ONIVA11G14380,
ONIVA11G14420, ONIVA11G14430, ONIVA11G14440, ONIVA11G14450, ONIVA11G14470, ONIVA11G14480, ONIVA11G14490, ONIVA11G14540, ONIVA11G14560, ONIVA11G14600, ONIVA11G14630, ONIVA11G14660, ONIVA11G14680, ONIVA11G14690, ONIVA11G14730, ONIVA11G14780, ONIVA11G14810, ONIVA11G14850, ONIVA11G14870, ONIVA11G14910, ONIVA11G14920, ONIVA11G14930, ONIVA11G14940, ONIVA11G14960, ONIVA11G15000,
ONIVA11G15020, ONIVA11G15030, ONIVA11G15050, ONIVA11G15080, ONIVA11G15090, ONIVA11G15110, ONIVA11G15120, ONIVA11G15130, ONIVA11G15140, ONIVA11G15160, ONIVA11G15170, ONIVA11G15200, ONIVA11G15220, ONIVA11G15240, ONIVA11G15310, ONIVA11G15320, ONIVA11G15330, ONIVA11G15360, ONIVA11G15400, ONIVA11G15410, ONIVA11G15430, ONIVA11G15440, ONIVA11G15510, ONIVA11G15530, ONIVA11G15540,
ONIVA11G15560, ONIVA11G15570, ONIVA11G15580, ONIVA11G15590, ONIVA11G15610, ONIVA11G15630, ONIVA11G15660, ONIVA11G15670, ONIVA11G15680, ONIVA11G15690, ONIVA11G15710, ONIVA11G15730, ONIVA11G15740, ONIVA11G15770, ONIVA11G15780, ONIVA11G15800, ONIVA11G15810, ONIVA11G15830, ONIVA11G15840, ONIVA11G15850, ONIVA11G15880, ONIVA11G15910, ONIVA11G15930, ONIVA11G15960, ONIVA11G16000,
ONIVA11G16050, ONIVA11G16070, ONIVA11G16080, ONIVA11G16110, ONIVA11G16150, ONIVA11G16160, ONIVA11G16180, ONIVA11G16190, ONIVA11G16210, ONIVA11G16220, ONIVA11G16230, ONIVA11G16270, ONIVA11G16290, ONIVA11G16330, ONIVA11G16370, ONIVA11G16400, ONIVA11G16440, ONIVA11G16450, ONIVA11G16480, ONIVA11G16490, ONIVA11G16500, ONIVA11G16540, ONIVA11G16550, ONIVA11G16580, ONIVA11G16590,
ONIVA11G16600, ONIVA11G16610, ONIVA11G16650, ONIVA11G16660, ONIVA11G16670, ONIVA11G16680, ONIVA11G16690, ONIVA11G16700, ONIVA11G16710, ONIVA11G16730, ONIVA11G16790, ONIVA11G16840, ONIVA11G16860, ONIVA11G16880, ONIVA11G16910, ONIVA11G16990, ONIVA11G17040, ONIVA11G17060, ONIVA11G17110, ONIVA11G17130, ONIVA11G17140, ONIVA11G17160, ONIVA11G17180, ONIVA11G17190, ONIVA11G17240,
ONIVA11G17270, ONIVA11G17300, ONIVA11G17310, ONIVA11G17320, ONIVA11G17350, ONIVA11G17390, ONIVA11G17400, ONIVA11G17410, ONIVA11G17440, ONIVA11G17460, ONIVA11G17470, ONIVA11G17480, ONIVA11G17500, ONIVA11G17540, ONIVA11G17550, ONIVA11G17570, ONIVA11G17630, ONIVA11G17680, ONIVA11G17690, ONIVA11G17700, ONIVA11G17720, ONIVA11G17730, ONIVA11G17770, ONIVA11G17850, ONIVA11G17860,
ONIVA11G17890, ONIVA11G17910, ONIVA11G17920, ONIVA11G17930, ONIVA11G17960, ONIVA11G17980, ONIVA11G18000, ONIVA11G18020, ONIVA11G18040, ONIVA11G18060, ONIVA11G18070, ONIVA11G18090, ONIVA11G18140, ONIVA11G18170, ONIVA11G18230, ONIVA11G18270, ONIVA11G18280, ONIVA11G18320, ONIVA11G18330, ONIVA11G18340, ONIVA11G18360, ONIVA11G18380, ONIVA11G18390, ONIVA11G18400, ONIVA11G18410,
ONIVA11G18420, ONIVA11G18430, ONIVA11G18440, ONIVA11G18460, ONIVA11G18470, ONIVA11G18490, ONIVA11G18500, ONIVA11G18530, ONIVA11G18580, ONIVA11G18600, ONIVA11G18620, ONIVA11G18630, ONIVA11G18650, ONIVA11G18660, ONIVA11G18670, ONIVA11G18760, ONIVA11G18770, ONIVA11G18780, ONIVA11G18790, ONIVA11G18800, ONIVA11G18810, ONIVA11G18820, ONIVA11G18840, ONIVA11G18860, ONIVA11G18880,
ONIVA11G18910, ONIVA11G18920, ONIVA11G18940, ONIVA11G18970, ONIVA11G18980, ONIVA11G18990, ONIVA11G19020, ONIVA11G19050, ONIVA11G19110, ONIVA11G19120, ONIVA11G19130, ONIVA11G19140, ONIVA11G19150, ONIVA11G19180, ONIVA11G19200, ONIVA11G19230, ONIVA11G19240, ONIVA11G19270, ONIVA11G19280, ONIVA11G19290, ONIVA11G19300, ONIVA11G19310, ONIVA11G19340, ONIVA11G19360, ONIVA11G19380,
ONIVA11G19450, ONIVA11G19470, ONIVA11G19480, ONIVA11G19520, ONIVA11G19550, ONIVA11G19600, ONIVA11G19610, ONIVA11G19630, ONIVA11G19650, ONIVA11G19660, ONIVA11G19670, ONIVA11G19680, ONIVA11G19690, ONIVA11G19710, ONIVA11G19720, ONIVA11G19740, ONIVA11G19870, ONIVA11G19940, ONIVA11G19970, ONIVA11G19980, ONIVA11G19990, ONIVA11G20000, ONIVA11G20040, ONIVA11G20070, ONIVA11G20090,
ONIVA11G20140, ONIVA11G20300, ONIVA11G20310, ONIVA11G20370, ONIVA11G20400, ONIVA11G20480, ONIVA11G20500, ONIVA11G20510, ONIVA11G20520, ONIVA11G20530, ONIVA11G20580, ONIVA11G20610, ONIVA11G20650, ONIVA11G20670, ONIVA11G20700, ONIVA11G20720, ONIVA11G20730, ONIVA11G20770, ONIVA11G20780, ONIVA11G20800, ONIVA11G20810, ONIVA11G20830, ONIVA11G20860, ONIVA11G20910, ONIVA11G21010,
ONIVA11G21030, ONIVA11G21050, ONIVA11G21060, ONIVA11G21100, ONIVA11G21120, ONIVA11G21130, ONIVA11G21190, ONIVA11G21200, ONIVA11G21210, ONIVA11G21220, ONIVA11G21240, ONIVA11G21280, ONIVA11G21290, ONIVA11G21300, ONIVA11G21320, ONIVA11G21330, ONIVA11G21340, ONIVA11G21350, ONIVA11G21360, ONIVA11G21370, ONIVA11G21400, ONIVA11G21410, ONIVA11G21440, ONIVA11G21460, ONIVA11G21480,
ONIVA11G21530, ONIVA11G21540, ONIVA11G21580, ONIVA11G21610, ONIVA11G21620, ONIVA11G21630, ONIVA11G21650, ONIVA11G21660, ONIVA11G21670, ONIVA11G21700, ONIVA11G21710, ONIVA11G21730, ONIVA11G21800, ONIVA11G21880, ONIVA11G21910, ONIVA11G21920, ONIVA11G21940, ONIVA11G21950, ONIVA11G21990, ONIVA11G22100, ONIVA11G22120, ONIVA11G22150, ONIVA11G22160, ONIVA11G22200, ONIVA11G22210,
ONIVA11G22220, ONIVA11G22230, ONIVA11G22260, ONIVA11G22270, ONIVA11G22310, ONIVA11G22330, ONIVA11G22360, ONIVA11G22470, ONIVA11G22570, ONIVA11G22590, ONIVA11G22600, ONIVA11G22650, ONIVA11G22690, ONIVA11G22710, ONIVA11G22750, ONIVA11G22760, ONIVA11G22850, ONIVA11G22980, ONIVA11G22990, ONIVA11G23070, ONIVA11G23110, ONIVA11G23130, ONIVA11G23150, ONIVA11G23160, ONIVA11G23170,
ONIVA11G23180, ONIVA11G23260, ONIVA11G23300, ONIVA11G23340, ONIVA11G23360, ONIVA11G23390, ONIVA11G23400, ONIVA12G00080, ONIVA12G00090, ONIVA12G00130, ONIVA12G00150, ONIVA12G00160, ONIVA12G00180, ONIVA12G00200, ONIVA12G00220, ONIVA12G00230, ONIVA12G00240, ONIVA12G00250, ONIVA12G00260, ONIVA12G00280, ONIVA12G00380, ONIVA12G00400, ONIVA12G00450, ONIVA12G00460, ONIVA12G00490,
ONIVA12G00500, ONIVA12G00510, ONIVA12G00580, ONIVA12G00610, ONIVA12G00620, ONIVA12G00630, ONIVA12G00700, ONIVA12G00740, ONIVA12G00750, ONIVA12G00770, ONIVA12G00790, ONIVA12G00890, ONIVA12G00910, ONIVA12G00930, ONIVA12G00940, ONIVA12G00990, ONIVA12G01050, ONIVA12G01060, ONIVA12G01090, ONIVA12G01120, ONIVA12G01190, ONIVA12G01200, ONIVA12G01220, ONIVA12G01230, ONIVA12G01250,
ONIVA12G01310, ONIVA12G01380, ONIVA12G01450, ONIVA12G01460, ONIVA12G01490, ONIVA12G01500, ONIVA12G01540, ONIVA12G01550, ONIVA12G01560, ONIVA12G01580, ONIVA12G01590, ONIVA12G01600, ONIVA12G01610, ONIVA12G01620, ONIVA12G01640, ONIVA12G01650, ONIVA12G01680, ONIVA12G01790, ONIVA12G01820, ONIVA12G01850, ONIVA12G01870, ONIVA12G01910, ONIVA12G01920, ONIVA12G01960, ONIVA12G01990,
ONIVA12G02020, ONIVA12G02040, ONIVA12G02060, ONIVA12G02090, ONIVA12G02100, ONIVA12G02110, ONIVA12G02160, ONIVA12G02170, ONIVA12G02190, ONIVA12G02220, ONIVA12G02270, ONIVA12G02280, ONIVA12G02290, ONIVA12G02360, ONIVA12G02370, ONIVA12G02380, ONIVA12G02420, ONIVA12G02430, ONIVA12G02450, ONIVA12G02460, ONIVA12G02470, ONIVA12G02490, ONIVA12G02500, ONIVA12G02510, ONIVA12G02560,
ONIVA12G02570, ONIVA12G02600, ONIVA12G02610, ONIVA12G02620, ONIVA12G02630, ONIVA12G02650, ONIVA12G02670, ONIVA12G02680, ONIVA12G02700, ONIVA12G02720, ONIVA12G02730, ONIVA12G02780, ONIVA12G02790, ONIVA12G02810, ONIVA12G02830, ONIVA12G02860, ONIVA12G02880, ONIVA12G02890, ONIVA12G02970, ONIVA12G02990, ONIVA12G03020, ONIVA12G03040, ONIVA12G03050, ONIVA12G03060, ONIVA12G03070,
ONIVA12G03090, ONIVA12G03140, ONIVA12G03150, ONIVA12G03170, ONIVA12G03180, ONIVA12G03190, ONIVA12G03220, ONIVA12G03280, ONIVA12G03300, ONIVA12G03310, ONIVA12G03330, ONIVA12G03390, ONIVA12G03400, ONIVA12G03420, ONIVA12G03430, ONIVA12G03440, ONIVA12G03450, ONIVA12G03480, ONIVA12G03490, ONIVA12G03500, ONIVA12G03530, ONIVA12G03550, ONIVA12G03610, ONIVA12G03630, ONIVA12G03640,
ONIVA12G03650, ONIVA12G03670, ONIVA12G03680, ONIVA12G03690, ONIVA12G03720, ONIVA12G03760, ONIVA12G03770, ONIVA12G03790, ONIVA12G03800, ONIVA12G03810, ONIVA12G03820, ONIVA12G03830, ONIVA12G03840, ONIVA12G03850, ONIVA12G03870, ONIVA12G03890, ONIVA12G03900, ONIVA12G03910, ONIVA12G03940, ONIVA12G03960, ONIVA12G04010, ONIVA12G04030, ONIVA12G04040, ONIVA12G04050, ONIVA12G04080,
ONIVA12G04090, ONIVA12G04130, ONIVA12G04140, ONIVA12G04150, ONIVA12G04160, ONIVA12G04170, ONIVA12G04190, ONIVA12G04200, ONIVA12G04240, ONIVA12G04260, ONIVA12G04320, ONIVA12G04330, ONIVA12G04340, ONIVA12G04350, ONIVA12G04360, ONIVA12G04390, ONIVA12G04400, ONIVA12G04410, ONIVA12G04420, ONIVA12G04430, ONIVA12G04470, ONIVA12G04480, ONIVA12G04500, ONIVA12G04540, ONIVA12G04550,
ONIVA12G04570, ONIVA12G04590, ONIVA12G04610, ONIVA12G04620, ONIVA12G04630, ONIVA12G04640, ONIVA12G04670, ONIVA12G04720, ONIVA12G04740, ONIVA12G04750, ONIVA12G04780, ONIVA12G04810, ONIVA12G04860, ONIVA12G04870, ONIVA12G04880, ONIVA12G04910, ONIVA12G05000, ONIVA12G05010, ONIVA12G05100, ONIVA12G05170, ONIVA12G05190, ONIVA12G05200, ONIVA12G05220, ONIVA12G05280, ONIVA12G05290,
ONIVA12G05320, ONIVA12G05340, ONIVA12G05380, ONIVA12G05400, ONIVA12G05430, ONIVA12G05560, ONIVA12G05580, ONIVA12G05610, ONIVA12G05680, ONIVA12G05730, ONIVA12G05740, ONIVA12G05750, ONIVA12G05800, ONIVA12G05810, ONIVA12G05820, ONIVA12G05910, ONIVA12G05930, ONIVA12G05950, ONIVA12G05960, ONIVA12G05970, ONIVA12G06010, ONIVA12G06020, ONIVA12G06030, ONIVA12G06070, ONIVA12G06080,
ONIVA12G06090, ONIVA12G06130, ONIVA12G06150, ONIVA12G06180, ONIVA12G06190, ONIVA12G06230, ONIVA12G06240, ONIVA12G06250, ONIVA12G06300, ONIVA12G06320, ONIVA12G06350, ONIVA12G06360, ONIVA12G06370, ONIVA12G06410, ONIVA12G06430, ONIVA12G06470, ONIVA12G06480, ONIVA12G06560, ONIVA12G06590, ONIVA12G06610, ONIVA12G06650, ONIVA12G06710, ONIVA12G06780, ONIVA12G06800, ONIVA12G06830,
ONIVA12G06850, ONIVA12G06900, ONIVA12G06920, ONIVA12G06940, ONIVA12G06970, ONIVA12G07010, ONIVA12G07020, ONIVA12G07030, ONIVA12G07070, ONIVA12G07090, ONIVA12G07100, ONIVA12G07130, ONIVA12G07160, ONIVA12G07170, ONIVA12G07190, ONIVA12G07210, ONIVA12G07240, ONIVA12G07250, ONIVA12G07260, ONIVA12G07290, ONIVA12G07300, ONIVA12G07310, ONIVA12G07330, ONIVA12G07430, ONIVA12G07440,
ONIVA12G07450, ONIVA12G07470, ONIVA12G07480, ONIVA12G07490, ONIVA12G07500, ONIVA12G07510, ONIVA12G07580, ONIVA12G07590, ONIVA12G07650, ONIVA12G07660, ONIVA12G07680, ONIVA12G07690, ONIVA12G07710, ONIVA12G07800, ONIVA12G07810, ONIVA12G07830, ONIVA12G07840, ONIVA12G07850, ONIVA12G07860, ONIVA12G07870, ONIVA12G07890, ONIVA12G07910, ONIVA12G07920, ONIVA12G07960, ONIVA12G07980,
ONIVA12G08030, ONIVA12G08050, ONIVA12G08060, ONIVA12G08070, ONIVA12G08080, ONIVA12G08150, ONIVA12G08180, ONIVA12G08190, ONIVA12G08230, ONIVA12G08240, ONIVA12G08250, ONIVA12G08260, ONIVA12G08290, ONIVA12G08300, ONIVA12G08320, ONIVA12G08340, ONIVA12G08350, ONIVA12G08370, ONIVA12G08400, ONIVA12G08420, ONIVA12G08430, ONIVA12G08440, ONIVA12G08450, ONIVA12G08500, ONIVA12G08510,
ONIVA12G08520, ONIVA12G08530, ONIVA12G08540, ONIVA12G08580, ONIVA12G08610, ONIVA12G08640, ONIVA12G08650, ONIVA12G08690, ONIVA12G08700, ONIVA12G08710, ONIVA12G08730, ONIVA12G08800, ONIVA12G08820, ONIVA12G08850, ONIVA12G08880, ONIVA12G08890, ONIVA12G08910, ONIVA12G08920, ONIVA12G08950, ONIVA12G09000, ONIVA12G09020, ONIVA12G09030, ONIVA12G09050, ONIVA12G09080, ONIVA12G09090,
ONIVA12G09110, ONIVA12G09160, ONIVA12G09220, ONIVA12G09250, ONIVA12G09280, ONIVA12G09340, ONIVA12G09400, ONIVA12G09410, ONIVA12G09440, ONIVA12G09460, ONIVA12G09500, ONIVA12G09530, ONIVA12G09540, ONIVA12G09590, ONIVA12G09600, ONIVA12G09620, ONIVA12G09670, ONIVA12G09710, ONIVA12G09730, ONIVA12G09750, ONIVA12G09760, ONIVA12G09770, ONIVA12G09780, ONIVA12G09800, ONIVA12G09810,
ONIVA12G09820, ONIVA12G09830, ONIVA12G09850, ONIVA12G09870, ONIVA12G09880, ONIVA12G09910, ONIVA12G09930, ONIVA12G09940, ONIVA12G10000, ONIVA12G10020, ONIVA12G10030, ONIVA12G10070, ONIVA12G10080, ONIVA12G10110, ONIVA12G10130, ONIVA12G10140, ONIVA12G10150, ONIVA12G10160, ONIVA12G10170, ONIVA12G10180, ONIVA12G10200, ONIVA12G10210, ONIVA12G10220, ONIVA12G10270, ONIVA12G10330,
ONIVA12G10460, ONIVA12G10530, ONIVA12G10560, ONIVA12G10570, ONIVA12G10590, ONIVA12G10610, ONIVA12G10640, ONIVA12G10660, ONIVA12G10680, ONIVA12G10690, ONIVA12G10700, ONIVA12G10720, ONIVA12G10750, ONIVA12G10760, ONIVA12G10770, ONIVA12G10780, ONIVA12G10810, ONIVA12G10870, ONIVA12G10890, ONIVA12G10910, ONIVA12G10930, ONIVA12G10940, ONIVA12G10950, ONIVA12G10960, ONIVA12G10980,
ONIVA12G11000, ONIVA12G11040, ONIVA12G11050, ONIVA12G11080, ONIVA12G11110, ONIVA12G11160, ONIVA12G11200, ONIVA12G11210, ONIVA12G11220, ONIVA12G11230, ONIVA12G11240, ONIVA12G11250, ONIVA12G11260, ONIVA12G11280, ONIVA12G11290, ONIVA12G11300, ONIVA12G11330, ONIVA12G11350, ONIVA12G11420, ONIVA12G11470, ONIVA12G11480, ONIVA12G11490, ONIVA12G11550, ONIVA12G11560, ONIVA12G11570,
ONIVA12G11580, ONIVA12G11680, ONIVA12G11730, ONIVA12G11770, ONIVA12G11790, ONIVA12G11800, ONIVA12G11810, ONIVA12G11820, ONIVA12G11840, ONIVA12G11850, ONIVA12G11860, ONIVA12G11910, ONIVA12G11930, ONIVA12G11940, ONIVA12G11960, ONIVA12G11970, ONIVA12G11990, ONIVA12G12030, ONIVA12G12040, ONIVA12G12070, ONIVA12G12080, ONIVA12G12160, ONIVA12G12170, ONIVA12G12180, ONIVA12G12190,
ONIVA12G12200, ONIVA12G12210, ONIVA12G12230, ONIVA12G12240, ONIVA12G12250, ONIVA12G12260, ONIVA12G12270, ONIVA12G12280, ONIVA12G12310, ONIVA12G12400, ONIVA12G12420, ONIVA12G12430, ONIVA12G12450, ONIVA12G12490, ONIVA12G12580, ONIVA12G12590, ONIVA12G12600, ONIVA12G12610, ONIVA12G12640, ONIVA12G12760, ONIVA12G12770, ONIVA12G12780, ONIVA12G12790, ONIVA12G12810, ONIVA12G12820,
ONIVA12G12830, ONIVA12G12840, ONIVA12G12860, ONIVA12G12920, ONIVA12G12950, ONIVA12G12970, ONIVA12G12980, ONIVA12G12990, ONIVA12G13030, ONIVA12G13040, ONIVA12G13050, ONIVA12G13060, ONIVA12G13070, ONIVA12G13080, ONIVA12G13100, ONIVA12G13120, ONIVA12G13140, ONIVA12G13150, ONIVA12G13170, ONIVA12G13190, ONIVA12G13230, ONIVA12G13250, ONIVA12G13260, ONIVA12G13270, ONIVA12G13290,
ONIVA12G13300, ONIVA12G13320, ONIVA12G13340, ONIVA12G13370, ONIVA12G13400, ONIVA12G13410, ONIVA12G13430, ONIVA12G13450, ONIVA12G13580, ONIVA12G13600, ONIVA12G13610, ONIVA12G13620, ONIVA12G13660, ONIVA12G13680, ONIVA12G13690, ONIVA12G13700, ONIVA12G13720, ONIVA12G13730, ONIVA12G13760, ONIVA12G13780, ONIVA12G13820, ONIVA12G13840, ONIVA12G13850, ONIVA12G13860, ONIVA12G13870,
ONIVA12G13880, ONIVA12G13890, ONIVA12G13900, ONIVA12G13920, ONIVA12G13940, ONIVA12G13960, ONIVA12G13990, ONIVA12G14010, ONIVA12G14020, ONIVA12G14040, ONIVA12G14070, ONIVA12G14080, ONIVA12G14190, ONIVA12G14200, ONIVA12G14210, ONIVA12G14220, ONIVA12G14250, ONIVA12G14270, ONIVA12G14310, ONIVA12G14320, ONIVA12G14350, ONIVA12G14390, ONIVA12G14400, ONIVA12G14450, ONIVA12G14460,
ONIVA12G14470, ONIVA12G14490, ONIVA12G14510, ONIVA12G14530, ONIVA12G14550, ONIVA12G14560, ONIVA12G14580, ONIVA12G14590, ONIVA12G14630, ONIVA12G14640, ONIVA12G14660, ONIVA12G14670, ONIVA12G14680, ONIVA12G14710, ONIVA12G14720, ONIVA12G14730, ONIVA12G14750, ONIVA12G14760, ONIVA12G14770, ONIVA12G14800, ONIVA12G14820, ONIVA12G14830, ONIVA12G14860, ONIVA12G14870, ONIVA12G14900,
ONIVA12G14910, ONIVA12G14950, ONIVA12G14960, ONIVA12G14970, ONIVA12G14980, ONIVA12G14990, ONIVA12G15000, ONIVA12G15020, ONIVA12G15040, ONIVA12G15070, ONIVA12G15080, ONIVA12G15100, ONIVA12G15120, ONIVA12G15130, ONIVA12G15160, ONIVA12G15210, ONIVA12G15230, ONIVA12G15280, ONIVA12G15300, ONIVA12G15370, ONIVA12G15400, ONIVA12G15410, ONIVA12G15430, ONIVA12G15440, ONIVA12G15460,
ONIVA12G15470, ONIVA12G15540, ONIVA12G15560, ONIVA12G15590, ONIVA12G15600, ONIVA12G15700, ONIVA12G15730, ONIVA12G15740, ONIVA12G15770, ONIVA12G15800, ONIVA12G15820, ONIVA12G15840, ONIVA12G15850, ONIVA12G15860, ONIVA12G15890, ONIVA12G15920, ONIVA12G15930, ONIVA12G15940, ONIVA12G15950, ONIVA12G15970, ONIVA12G15980, ONIVA12G15990, ONIVA12G16000, ONIVA12G16010, ONIVA12G16050,
ONIVA12G16100, ONIVA12G16160, ONIVA12G16170, ONIVA12G16190, ONIVA12G16200, ONIVA12G16240, ONIVA12G16250, ONIVA12G16280, ONIVA12G16330, ONIVA12G16340, ONIVA12G16360, ONIVA12G16380, ONIVA12G16390, ONIVA12G16410, ONIVA12G16420, ONIVA12G16450, ONIVA12G16460, ONIVA12G16530, ONIVA12G16540, ONIVA12G16570, ONIVA12G16580, ONIVA12G16590, ONIVA12G16600, ONIVA12G16610, ONIVA12G16620,
ONIVA12G16630, ONIVA12G16640, ONIVA12G16660, ONIVA12G16670, ONIVA12G16690, ONIVA12G16700, ONIVA12G16710, ONIVA12G16720, ONIVA12G16730, ONIVA12G16740, ONIVA12G16780, ONIVA12G16790, ONIVA12G16810, ONIVA12G16820, ONIVA12G16840, ONIVA12G16870, ONIVA12G16880, ONIVA12G16890, ONIVA12G16900, ONIVA12G16920, ONIVA12G17010, ONIVA12G17040, ONIVA12G17050, ONIVA12G17070, ONIVA12G17090,
ONIVA12G17100, ONIVA12G17110, ONIVA12G17140, ONIVA12G17150, ONIVA12G17160, ONIVA12G17210, ONIVA12G17230, ONIVA12G17250, ONIVA12G17270, ONIVA12G17280, ONIVA12G17290, ONIVA12G17300, ONIVA12G17310, ONIVA12G17320, ONIVA12G17330, ONIVA12G17340, ONIVA12G17360, ONIVA12G17370, ONIVA12G17380, ONIVA12G17400, ONIVA12G17430, ONIVA12G17440, ONIVA12G17500, ONIVA12G17530, ONIVA12G17570,
ONIVA12G17580, ONIVA12G17600, ONIVA12G17610, ONIVA12G17630, ONIVA12G17640, ONIVA12G17650, ONIVA12G17680, ONIVA12G17710, ONIVA12G17720, ONIVA12G17750, ONIVA12G17770, ONIVA12G17780, ONIVA12G17790, ONIVA12G17800, ONIVA12G17820, ONIVA12G17830, ONIVA12G17850, ONIVA12G17870, ONIVA12G17890, ONIVA12G17900, ONIVA12G17910, ONIVA12G17930, ONIVA12G17940, ONIVA12G17950, ONIVA12G17960,
ONIVA12G17970, ONIVA12G17980, ONIVA12G17990, ONIVA12G18000, ONIVA12G18030, ONIVA12G18040, ONIVA12G18090, ONIVA12G18100, ONIVA12G18140, ONIVA12G18150, ONIVA12G18160, ONIVA12G18170, ONIVA12G18180, ONIVA12G18190, ONIVA12G18210, ONIVA12G18220, ONIVA12G18230, ONIVA12G18240, ONIVA12G18260, ONIVA12G18270, ONIVA12G18280, ONIVA12G18340, ONIVA12G18350, ONIVA12G18360, ONIVA12G18370,
ONIVA12G18410, ONIVA12G18420, ONIVA12G18430, ONIVA12G18440, ONIVA12G18460, ONIVA12G18470, ONIVA12G18490, ONIVA12G18500, ONIVA12G18510, ONIVA12G18520, ONIVA12G18540, ONIVA12G18550, ONIVA12G18590, ONIVA12G18600, ONIVA12G18620, ONIVA12G18680, ONIVA12G18730, ONIVA12G18760, ONIVA12G18770, ONIVA12G18790, ONIVA12G18810, ONIVA12G18850, ONIVA12G18890, ONIVA12G18930, ONIVA12G18970,
ONIVA12G18980, ONIVA12G18990
